# Protein biosynthesis > ribosome biogenesis > large ribosomal subunit (LSU) > LSU proteome > component RPL36

Organism: Prasinoderma coloniale
Source: MapMan bin assignment (PLAZA 5.0)

Genes assigned to this bin (1):
- PRCOL_00005514

Identifier: 17.1.2.1.37
Parent bin: Protein biosynthesis > ribosome biogenesis > large ribosomal subunit (LSU) > LSU proteome
